Protein lipoylation via endogenous pathway in Francisella frigiditurris

Class: Protein modification. Proteins placed by automatic annotation (unreviewed entries).

Sub-pathway: protein N(6)-(lipoyl)lysine from octanoyl-[acyl-carrier-protein]
Step 1 of 2: lipoyl(octanoyl) transferase (EC 2.3.1.181). Genes: lipB (KX01_1526, A0A1J0KRA3)
  octanoyl-[ACP] + L-lysyl-[protein] = N(6)-octanoyl-L-lysyl-[protein] + holo-[ACP] + H(+) [RHEA:17665]
Step 2 of 2: lipoyl synthase (EC 2.8.1.8). Genes: lipA (KX01_1474, A0A1J0KVS0)
  [[Fe-S] cluster scaffold protein carrying a second [4Fe-4S](2+) cluster] + N(6)-octanoyl-L-lysyl-[protein] + 2 oxidized [2Fe-2S]-[ferredoxin] + 2 S-adenosyl-L-methionine + 4 H(+) = [[Fe-S] cluster scaffold protein] + N(6)-[(R)-dihydrolipoyl]-L-lysyl-[protein] + 4 Fe(3+) + 2 hydrogen sulfide + 2 5'-deoxyadenosine + 2 L-methionine + 2 reduced [2Fe-2S]-[ferredoxin] [RHEA:16585]
